Cell wall biosynthesis in Anaerotruncus colihominis ERR1022453
Subsystem of AGORA2 Anaerotruncus colihominis ERR1022453, a genome-scale metabolic model of Anaerotruncus colihominis ERR1022453, version 2.01. It holds 29 reactions and 17 genes.

- N-Acetyl-beta-D-mannosaminyl-1,4-N-acetyl-D- glucosaminyldiphosphoundecaprenol + 45 CDPglycerol ⇌ 45 CMP + 45 H+ + Prenol-45n teichoic acid in the cytosol. CDP-glycerol polyglycerophosphate glycerophosphotransferase, no gene assigned.
- 45 D-alanine + 45 ATP + Prenol-45n teichoic acid → 45 AMP + 45 H2O + 45 Diphosphate + Prenol-45n teichoic acid-alanine substituted in the cytosol. D-alanine-polyphosphoribitol ligase, no gene assigned.
- Peptidoglycan polymer (n-1 subunits) + Prenol-45n teichoic acid-alanine substituted ⇌ glycerol teichoic acid (n=45), linked, D-ala substituted + Undecaprenyl phosphate in the cytosol. Teichoic acid D-alanine substituted export, no gene assigned.
- UDP-N-acetyl-alpha-D-glucosamine(2-) + Undecaprenyl phosphate → UMP + Undecaprenyl diphospho N-acetyl-glucosamine in the cytosol. UDP-N-acetylglucosamine:undecaprenylphosphate N-acetylglucosamine -1-phosphate transferase (EC 2.7.8.33), no gene assigned.
- H2O + 30 UDP-N-acetyl-D-galactosamine(2-) + 30 UDPglucose ⇌ minor teichoic acid (acetylgalactosamine glucose phosphate, n=30) + 30 UDP + 30 UMP in the cytosol. Minor teichoic acid synthesis (n=30), no gene assigned.
- UDP-N-acetylmuramoyl-L-alanyl-gamma-D-glutamyl-L-lysyl-D-alanyl-D-alanine + Undecaprenyl phosphate → Undecaprenyl-diphospho-N-acetylmuramoyl-L-alanyl-gamma-D-glutamyl-L-lysyl-D-alanyl-D-alanine + UMP in the cytosol. phospho-N-acetylmuramoyl-pentapeptide-transferase (gamma-glutamate) (EC 2.7.8.13), encoded by ERR1022453.contigs.RAST.CDS.3876.
- Undecaprenyl-diphospho-N-acetylmuramoyl-L-alanyl-gamma-D-glutamyl-L-lysyl-D-alanyl-D-alanine + UDP-N-acetyl-alpha-D-glucosamine(2-) → H+ + Undecaprenyl-diphospho-N-acetylmuramoyl-(N-acetylglucosamine)-L-alanyl-gamma-D-glutamyl-L-lysyl-D-alanyl-D-alanine + UDP in the cytosol. UDP-N-acetylglucosamine-N-acetylmuramyl-(pentapeptide)pyrophosphoryl-undecaprenol N-acetylglucosamine transferase (EC 2.4.1.227), encoded by ERR1022453.contigs.RAST.CDS.3874.
- ATP + Ammonium + Undecaprenyl-diphospho-N-acetylmuramoyl-(N-acetylglucosamine)-L-alanyl-gamma-D-glutamyl-L-lysyl-D-alanyl-D-alanine → ADP + H+ + phosphate + Undecaprenyl-diphospho-N-acetylmuramoyl-(N-acetylglucosamine)-L-alanyl-D-isoglutaminyl-L-lysyl-D-alanyl-D-alanine in the cytosol. glutamine synthetase (uaaGgla) (EC 6.3.1.2), encoded by ERR1022453.contigs.RAST.CDS.1276.
- Undecaprenyl phosphate + UDP-N-acetylmuramoyl-L-alanyl-D-glutamyl-meso-2,6-diaminopimeloyl-D-alanyl-D-alanine → Undecaprenyl-diphospho-N-acetylmuramoyl-L-alanyl-D-glutamyl-meso-2,6-diaminopimeloyl-D-alanyl-D-alanine + UMP in the cytosol. phospho-N-acetylmuramoyl-pentapeptide-transferase (meso-2,6-diaminopimelate) (EC 2.7.8.13), encoded by ERR1022453.contigs.RAST.CDS.3876.
- UDP-N-acetyl-alpha-D-glucosamine(2-) + Undecaprenyl-diphospho-N-acetylmuramoyl-L-alanyl-D-glutamyl-meso-2,6-diaminopimeloyl-D-alanyl-D-alanine → H+ + Undecaprenyl-diphospho-N-acetylmuramoyl-(N-acetylglucosamine)-L-ala-D-glu-meso-2,6-diaminopimeloyl-D-ala-D-ala + UDP in the cytosol. UDP-N-acetylglucosamine-N-acetylmuramyl-(pentapeptide)pyrophosphoryl-undecaprenol N-acetylglucosamine transferase (EC 2.4.1.227), encoded by ERR1022453.contigs.RAST.CDS.3874.
- ATP + Ammonium + Undecaprenyl-diphospho-N-acetylmuramoyl-(N-acetylglucosamine)-L-ala-D-glu-meso-2,6-diaminopimeloyl-D-ala-D-ala → ADP + H+ + phosphate + Undecaprenyl-diphospho-N-acetylmuramoyl-(N-acetylglucosamine)-L-alanyl-D-glutaminyl-meso-2,6-diaminopimeloyl-D-alanyl-D-alanine in the cytosol. glutamine synthetase (uaagmda) (EC 6.3.1.2), encoded by ERR1022453.contigs.RAST.CDS.1276.
- Peptidoglycan polymer (n-1 subunits) + H+ + Undecaprenyl-diphospho-N-acetylmuramoyl-(N-acetylglucosamine)-L-ala-D-glu-meso-2,6-diaminopimeloyl-D-ala-D-ala → Peptidoglycan polymer (n subunits) + CO2 + Undecaprenyl diphosphate in the cytosol. Peptidoglycan subunit synthesis, encoded by ERR1022453.contigs.RAST.CDS.4043 or ERR1022453.contigs.RAST.CDS.2437.
- H2O + Undecaprenyl diphosphate → H+ + phosphate + Undecaprenyl phosphate in the cytosol. undecaprenyl-diphosphatase (EC 3.6.1.27), encoded by ERR1022453.contigs.RAST.CDS.3152.
- Peptidoglycan polymer (n-1 subunits) + Prenol-45n teichoic acid-glucose substituted ⇌ glycerol teichoic acid (n=45), linked, glucose substituted + Undecaprenyl phosphate in the cytosol. Teichoic acid glucose substituted export, no gene assigned.
- Peptidoglycan polymer (n-1 subunits) + Prenol-45n teichoic acid ⇌ glycerol teichoic acid (n=45), linked, unsubstituted + Undecaprenyl phosphate in the cytosol. Teichoic acid unsubstituted export, no gene assigned.
- Prenol-45n teichoic acid + 45 UDPglucose ⇌ 45 H+ + Prenol-45n teichoic acid-glucose substituted + 45 UDP in the cytosol. Polyglycerol-phosphate alpha-glucosyltransferase, no gene assigned.
- Acetyl-CoA + D-Glucosamine 1-phosphate → N-Acetyl-D-glucosamine 1-phosphate + CoA + H+ in the cytosol. glucosamine-1-phosphate N-acetyltransferase (EC 2.3.1.157), encoded by ERR1022453.contigs.RAST.CDS.3042 and ERR1022453.contigs.RAST.CDS.3042.
- ATP + Ammonium + Undecaprenyl-diphospho-N-acetylmuramoyl-(N-acetylglucosamine)-L-alanyl-D-glutamyl-L-lysyl-D-alanyl-D-alanine → ADP + H+ + phosphate + Undecaprenyl-diphospho-N-acetylmuramoyl-(N-acetylglucosamine)-L-alanyl-D-glutaminyl-L-lysyl-D-alanyl-D-alanine in the cytosol. glutamine synthetase (uaaAgld) (EC 6.3.1.2), encoded by ERR1022453.contigs.RAST.CDS.1276.
- Glycerol 3-phosphate + fa6coa,Iso-C16:0 CoA Isohexadecanoyl-CoA ⇌ 1-hexadecanoyl-sn-glycerol 3-phosphate + CoA in the cytosol. Hexadecanoyl(palmitoyl)-glycerol-3-phosphate O-acyltransferase, encoded by ERR1022453.contigs.RAST.CDS.712 and (ERR1022453.contigs.RAST.CDS.1334 or ERR1022453.contigs.RAST.CDS.169).
- D-Glucosamine 1-phosphate ⇌ D-Glucosamine 6-phosphate in the cytosol. phosphoglucosamine mutase (EC 5.4.2.10), encoded by ERR1022453.contigs.RAST.CDS.1343.
- Glycerol 3-phosphate + Stearoyl-CoA (n-C18:0CoA) → 1-octadecanoyl-sn-glycerol 3-phosphate + CoA in the cytosol. Stearoyl-glycerol-3-phosphate O-acyltransferase, encoded by (ERR1022453.contigs.RAST.CDS.169 or ERR1022453.contigs.RAST.CDS.1334) and ERR1022453.contigs.RAST.CDS.712.
- Glycerol 3-phosphate + Tetradecanoyl-CoA (n-C14:0CoA) ⇌ 1-tetradecanoyl-sn-glycerol 3-phosphate + CoA in the cytosol. Tetradecanoyl-CoA(myristoyl)-glycerol-3-phosphate O-acyltransferase, encoded by (ERR1022453.contigs.RAST.CDS.1334 or ERR1022453.contigs.RAST.CDS.169) and ERR1022453.contigs.RAST.CDS.712.
- H+ + NADPH + UDP-N-acetyl-3-O-(1-carboxyvinyl)-D-glucosamine → NADP+ + UDP-N-acetylmuramate in the cytosol. UDP-N-acetylenolpyruvoylglucosamine reductase (EC 1.1.1.158), encoded by ERR1022453.contigs.RAST.CDS.2216.
- L-alanine + ATP + UDP-N-acetylmuramate → ADP + H+ + phosphate + UDP-N-acetylmuramoyl-L-alanine in the cytosol. UDP-N-acetylmuramoyl-L-alanine synthetase (EC 6.3.2.8), encoded by ERR1022453.contigs.RAST.CDS.1757.
- ATP + D-Glutamate + UDP-N-acetylmuramoyl-L-alanine → ADP + H+ + phosphate + UDP-N-acetylmuramoyl-L-alanyl-D-glutamate in the cytosol. UDP-N-acetylmuramoyl-L-alanyl-D-glutamate synthetase (EC 6.3.2.9), encoded by ERR1022453.contigs.RAST.CDS.2878.
- meso-2,6-Diaminoheptanedioate + ATP + UDP-N-acetylmuramoyl-L-alanyl-D-glutamate → ADP + H+ + phosphate + UDP-N-acetylmuramoyl-L-alanyl-D-gamma-glutamyl-meso-2,6-diaminopimelate in the cytosol. UDP-N-acetylmuramoyl-L-alanyl-D-glutamyl-meso-2,6-diaminopimelate synthetase (EC 6.3.2.13), encoded by ERR1022453.contigs.RAST.CDS.3878.
- D-Alanyl-D-alanine + ATP + UDP-N-acetylmuramoyl-L-alanyl-D-gamma-glutamyl-meso-2,6-diaminopimelate → ADP + H+ + phosphate + UDP-N-acetylmuramoyl-L-alanyl-D-glutamyl-meso-2,6-diaminopimeloyl-D-alanyl-D-alanine in the cytosol. UDP-N-acetylmuramoyl-L-alanyl-D-glutamyl-meso-2,6-diaminopimeloyl-D-alanyl-D-alanine synthetase (EC 6.3.2.15), no gene assigned.
- Farnesyl diphosphate + 8 Isopentenyl diphosphate → 8 Diphosphate + Undecaprenyl diphosphate in the cytosol. Undecaprenyl diphosphate synthase (EC 2.5.1.31), encoded by ERR1022453.contigs.RAST.CDS.2012.
- 2-Octaprenyl-6-methoxy-1,4-benzoquinone + S-Adenosyl-L-methionine → 2-Octaprenyl-3-methyl-6-methoxy-1,4-benzoquinone + S-Adenosyl-L-homocysteine + H+ in the cytosol. URFGTT (EC 2.1.1.-), encoded by ERR1022453.contigs.RAST.CDS.3685.

Genes: ERR1022453.contigs.RAST.CDS.3042, ERR1022453.contigs.RAST.CDS.1276, ERR1022453.contigs.RAST.CDS.712, ERR1022453.contigs.RAST.CDS.1334, ERR1022453.contigs.RAST.CDS.169, ERR1022453.contigs.RAST.CDS.3876, ERR1022453.contigs.RAST.CDS.4043, ERR1022453.contigs.RAST.CDS.2437, ERR1022453.contigs.RAST.CDS.1343, ERR1022453.contigs.RAST.CDS.3878, ERR1022453.contigs.RAST.CDS.3874, ERR1022453.contigs.RAST.CDS.2878, ERR1022453.contigs.RAST.CDS.1757, ERR1022453.contigs.RAST.CDS.2216, ERR1022453.contigs.RAST.CDS.3152, ERR1022453.contigs.RAST.CDS.2012, ERR1022453.contigs.RAST.CDS.3685